Target: A0A8I6A5D0
Organism: Rattus norvegicus (translated from human by orthology)
Identifier: A0A8I6A5D0

Regulation collected from pathway and interaction resources:
- Binding partners, no direction known: A0A0G2JUH9 [HuRI, IntAct; PMID 21516116, 25416956, 32296183]; A0A0G2K8J9 [HuRI, IntAct; PMID 25416956, 32296183]; A0A8I5ZTU1 [HuRI, IntAct; PMID 25416956, 32296183]; A6HQV7 [HuRI, IntAct; PMID 25416956, 32296183]; A6IXV7 [HuRI, IntAct; PMID 25416956, 32296183]; Brd4 [HINT, IntAct; PMID 33961781, 35016035]; Cep55 [HuRI, IntAct; PMID 25416956, 32296183]; Cog6 [HuRI, IntAct; PMID 27107012, 32296183]; Exosc8 [HuRI, IntAct; PMID 25416956, 32296183]; Fhl3 [HuRI, IntAct; PMID 25416956, 31515488, 32296183]; Fsd2 [HuRI, IntAct; PMID 25416956, 32296183]; Kpna3 [HINT, HuRI, IntAct; PMID 35016035, 32296183]; Krt31 [HuRI, IntAct; PMID 25416956, 32296183]; Krt33a [HuRI, IntAct; PMID 25416956, 32296183]; Krt40 [HuRI, IntAct; PMID 25416956, 32296183]; Ldoc1 [HuRI, IntAct; PMID 25416956, 32296183]; Mid2 [HuRI, IntAct; PMID 25416956, 32296183]; Pstpip1 [HuRI, IntAct; PMID 25416956, 32296183]; Traf2 [HuRI, IntAct; PMID 25416956, 32296183]; Trim23 [HuRI, InnateDB, IntAct; PMID 25416956, 32296183]; Zfp212 [HuRI, IntAct; PMID 25416956, 31515488, 32296183]